Propanoate degradation in Alkalilimnicola ehrlichii

Class: Organic acid metabolism. Proteins placed by automatic annotation (unreviewed entries).

Member: methylisocitrate lyase (EC 4.1.3.30). Genes: prpB (CAL65_07675, A0A3E0X0M7)
  (2S,3R)-3-hydroxybutane-1,2,3-tricarboxylate = pyruvate + succinate [RHEA:16809]
